# Biosynthesis of unsaturated fatty acids - Mucilaginibacter daejeonensis
KEGG pathway mdj01040
Organism: Mucilaginibacter daejeonensis (Prokaryotes > Bacteria > Bacteroidota > Mucilaginibacter)
The steps and any description are KEGG's general ones. This genome's genes are matched to them by orthology.
Class: Metabolism > Lipid metabolism

Reactions
  Palmitoyl-CoA => Hexadecanoic acid. Palmitoyl-CoA + H2O <=> CoA + Hexadecanoic acid (R01274, EC 3.1.2.2, 3.1.2.-). Catalysed by acyl-CoA thioesterase I: LLH06_11415, LLH06_02810, LLH06_09555.
  Octadecanoyl-[acyl-carrier protein] => Oleoyl-[acyl-carrier protein]. Octadecanoyl-[acyl-carrier protein] + 2 Reduced ferredoxin + Oxygen + 2 H+ <=> Oleoyl-[acyl-carrier protein] + 2 Oxidized ferredoxin + 2 H2O (R03370, EC 1.14.19.2). Catalysed by acyl-[acyl-carrier protein] desaturase: LLH06_19450.
  Stearoyl-CoA => Oleoyl-CoA. Stearoyl-CoA + 2 Ferrocytochrome b5 + Oxygen + 2 H+ <=> Oleoyl-CoA + 2 Ferricytochrome b5 + 2 H2O (R02222, EC 1.14.19.1). Catalysed by stearoyl-CoA desaturase (Delta-9 desaturase): LLH06_01750.
  Palmitoyl-CoA => Palmitoleoyl-CoA. Palmitoyl-CoA + 2 Ferrocytochrome b5 + Oxygen + 2 H+ <=> Palmitoleoyl-CoA + 2 Ferricytochrome b5 + 2 H2O (R12173, EC 1.14.19.1). Catalysed by stearoyl-CoA desaturase (Delta-9 desaturase): LLH06_01750.
